# Biosynthesis of various plant secondary metabolites - Isoptericola dokdonensis
KEGG pathway ido00999
Organism: Isoptericola dokdonensis (Prokaryotes > Bacteria > Actinomycetota > Isoptericola)
Genes are placed on KEGG's reference pathway by orthology. The organism may not use every step.
Class: Metabolism > Biosynthesis of other secondary metabolites

Reactions:
* L-Methionine => S-Adenosyl-L-methionine. Orthophosphate + Diphosphate + S-Adenosyl-L-methionine <=> ATP + L-Methionine + H2O (R00177, EC 2.5.1.6). Catalysed by S-adenosylmethionine synthetase: metK (I598_0598).
* cis-beta-D-Glucosyl-2-hydroxycinnamate => cis-2-Hydroxycinnamate. cis-beta-D-Glucosyl-2-hydroxycinnamate + H2O <=> cis-2-Hydroxycinnamate + D-Glucose (R04998, EC 3.2.1.21). Catalysed by beta-glucosidase: apy (I598_0675), bglB_1 (I598_1033), bglX_1 (I598_1036), bglB_2 (I598_1417), bglB_3 (I598_1418), xyl3A (I598_3435); beta-glucosidase: bglB_4 (I598_3293), I598_3450.
